A KEGG organism pathway
Organism: Dissulfurispira thermophila (Prokaryotes > Bacteria > Nitrospirota > Dissulfurispira)
The steps and any description are KEGG's general ones. This genome's genes are matched to them by orthology.

## Reactions
  2-Phosphoglycolate => Glycolate. 2-Phosphoglycolate + H2O <=> Glycolate + Orthophosphate (R01334, EC 3.1.3.18). Catalysed by phosphoglycolate phosphatase: JZK55_05430.
  Glycolate + Oxygen <=> Glyoxylate + Hydrogen peroxide (R00475, EC 1.1.3.15). Catalysed by glycolate dehydrogenase FAD-linked subunit: JZK55_23520; glycolate dehydrogenase iron-sulfur subunit: JZK55_05270.
  Glycine => L-Serine. 5,10-Methylenetetrahydrofolate + Glycine + H2O <=> Tetrahydrofolate + L-Serine (R00945, EC 2.1.2.1). Catalysed by glycine hydroxymethyltransferase: glyA (JZK55_05630).
  Glycine => Ammonia. Glycine + Tetrahydrofolate + NAD+ <=> 5,10-Methylenetetrahydrofolate + Ammonia + CO2 + NADH + H+ (R01221, EC 1.4.1.27). Catalysed by dihydrolipoyl dehydrogenase: JZK55_15380; glycine cleavage system H protein: gcvH (JZK55_15370).
  Citrate <=> cis-Aconitate. Citrate <=> cis-Aconitate + H2O (R01325, EC 4.2.1.3). Catalysed by aconitate hydratase A / 2-methylisocitrate dehydratase: JZK55_03260.
  cis-Aconitate <=> Isocitrate. Isocitrate <=> cis-Aconitate + H2O (R01900, EC 4.2.1.3). Catalysed by aconitate hydratase A / 2-methylisocitrate dehydratase: JZK55_03260.
  (S)-Malate <=> Oxaloacetate. (S)-Malate + NAD+ <=> Oxaloacetate + NADH + H+ (R00342, EC 1.1.1.37). Catalysed by malate dehydrogenase: mdh1 (JZK55_10720).
  Glycolate => Glyoxylate. Glycolate + Acceptor <=> Glyoxylate + Reduced acceptor (R00476, EC 1.1.99.14). Catalysed by glycolate dehydrogenase FAD-linked subunit: JZK55_23520; glycolate dehydrogenase iron-sulfur subunit: JZK55_05270.
  L-Glutamate => L-Glutamine. ATP + L-Glutamate + Ammonia <=> ADP + Orthophosphate + L-Glutamine (R00253, EC 6.3.1.2). Catalysed by glutamine synthetase: glnA (JZK55_02730).
  D-Glycerate => 2-Phospho-D-glycerate. D-Glycerate + ATP <=> 2-Phospho-D-glycerate + ADP (R08572, EC 2.7.1.165). Catalysed by glycerate 2-kinase: JZK55_03520.
  Acetate => Acetyl-CoA. ATP + Acetate + CoA <=> AMP + Diphosphate + Acetyl-CoA (R00235, EC 6.2.1.1). Catalysed by acetyl-CoA synthetase: acsA (JZK55_01020).

This pathway is Glyoxylate and dicarboxylate metabolism - Dissulfurispira thermophila.
KEGG pathway dtp00630
Class: Metabolism > Carbohydrate metabolism
